Valine, leucine and isoleucine degradation in unclassified Alistipes (metagenomic species pangenome msp_1837)
Subsystem of Gut microbiome atlas model msp_1837, a genome-scale metabolic model of unclassified Alistipes (metagenomic species pangenome msp_1837). It holds 6 reactions.
The model file names no subsystems; reactions are grouped by the subsystem or pathway that their identifiers have in BiGG, VMH, KEGG or MetaCyc, so a group may be only a fragment of its pathway.

1. (R)-2-Methyl-3-oxopropanoyl-CoA CoA-carbonylmutase, EC 5.4.99.2
   L-methylmalonyl-CoA <-> Succinyl-CoA  (cytosol)

2. L-Leucine:2-oxoglutarate aminotransferase, EC 2.6.1.42, 2.6.1.6, 2.6.1.67
   2-Oxoglutarate + L-Leucine <-> L-Glutamate + 4MOP  (cytosol)

3. L-Valine:2-oxoglutarate aminotransferase, EC 2.6.1.42, 2.6.1.6
   2-Oxoglutarate + L-Valine <-> L-Glutamate + 3-Methyl-2-oxobutanoate  (cytosol)

4. L-Isoleucine:2-oxoglutarate aminotransferase, EC 2.6.1.42
   2-Oxoglutarate + L-Isoleucine <-> L-Glutamate + 3MOP  (cytosol)

5. Propanoyl-CoA:carbon-dioxide ligase (ADP-forming), EC 6.4.1.3
   ATP + Propionyl-CoA + H2CO3 -> ADP + Phosphate + H+ + D-methylmalonyl-CoA  (cytosol)

6. 3-Methylbutanoyl-CoA:(acceptor) 2,3-oxidoreductase, EC 1.3.99.3, 1.3.99.10
   FADH2 + Dimethylacryloyl-CoA -> FAD + Isovaleryl-CoA  (cytosol)